Arginine and proline metabolism - Plutella xylostella (diamondback moth)
KEGG pathway pxy00330
Organism: Plutella xylostella (diamondback moth) (Eukaryotes > Animals > Insects > Lepidoptera)
Genes are placed on KEGG's reference pathway by orthology. The organism may not use every step.
Class: Metabolism > Amino acid metabolism

Proline metabolism (module M00972, complete in this genome)
1) L-Ornithine <=> L-Glutamate 5-semialdehyde. L-Ornithine + 2-Oxoglutarate <=> L-Glutamate 5-semialdehyde + L-Glutamate (R00667, EC 2.6.1.13). Catalysed by ornithine--oxo-acid transaminase: Oat (105391673).
2) L-Glutamate 5-semialdehyde <=> (S)-1-Pyrroline-5-carboxylate. L-Glutamate 5-semialdehyde <=> (S)-1-Pyrroline-5-carboxylate + H2O (R03314). Non-enzymatic.
3) (S)-1-Pyrroline-5-carboxylate <=> L-Proline. L-Proline + NAD+ <=> (S)-1-Pyrroline-5-carboxylate + NADH + H+ (R01248, EC 1.5.1.2). Catalysed by pyrroline-5-carboxylate reductase: P5cr (105384550), 105392370. Alternatively: L-Proline + NADP+ <=> (S)-1-Pyrroline-5-carboxylate + NADPH + H+ (R01251, EC 1.5.1.2). Catalysed by pyrroline-5-carboxylate reductase: P5cr, 105392370.
4) L-Proline => (S)-1-Pyrroline-5-carboxylate. L-Proline + Quinone <=> (S)-1-Pyrroline-5-carboxylate + Hydroquinone (R01253, EC 1.5.5.2). Catalysed by proline dehydrogenase: slgA (105394397).

Proline biosynthesis, glutamate => proline (module M00015, complete in this genome)
1) L-Glutamate => L-Glutamyl 5-phosphate. ATP + L-Glutamate <=> ADP + L-Glutamyl 5-phosphate (R00239, EC 2.7.2.11). Catalysed by delta-1-pyrroline-5-carboxylate synthetase: P5CS (105390761).
2) L-Glutamyl 5-phosphate => L-Glutamate 5-semialdehyde. L-Glutamate 5-semialdehyde + Orthophosphate + NADP+ <=> L-Glutamyl 5-phosphate + NADPH + H+ (R03313, EC 1.2.1.41). Catalysed by delta-1-pyrroline-5-carboxylate synthetase: P5CS.
3) L-Glutamate 5-semialdehyde <=> (S)-1-Pyrroline-5-carboxylate. L-Glutamate 5-semialdehyde <=> (S)-1-Pyrroline-5-carboxylate + H2O (R03314). Non-enzymatic.
4) (S)-1-Pyrroline-5-carboxylate <=> L-Proline. Reaction R01251 (P5cr, 105392370), as in step 3 of module M00972.

Polyamine biosynthesis, arginine => ornithine => putrescine (module M00134, complete in this genome)
1) L-Arginine => L-Ornithine. L-Arginine + H2O <=> L-Ornithine + Urea (R00551, EC 3.5.3.1). Catalysed by arginase: arg (105391222).
2) L-Ornithine => Putrescine. L-Ornithine <=> Putrescine + CO2 (R00670, EC 4.1.1.17). Catalysed by ornithine decarboxylase: 105391763.

Further reactions
- S-Adenosylmethioninamine + Putrescine => Spermidine. S-Adenosylmethioninamine + Putrescine <=> 5'-Methylthioadenosine + Spermidine (R01920, EC 2.5.1.16). Catalysed by spermidine synthase: SpdS (105384703).
- N4-Acetylaminobutanal => 4-Acetamidobutanoate. N4-Acetylaminobutanal + NAD+ + H2O <=> 4-Acetamidobutanoate + NADH + H+ (R05050, EC 1.2.1.3). Catalysed by aldehyde dehydrogenase (NAD+): 105382838, Aldh (105390940); aldehyde dehydrogenase family 7 member A1: Aldh7A1 (105385639).
- L-Glutamate 5-semialdehyde => L-Glutamate. L-Glutamate 5-semialdehyde + NADP+ + H2O <=> L-Glutamate + NADPH + H+ (R13148, EC 1.2.1.88). Catalysed by 1-pyrroline-5-carboxylate dehydrogenase: P5CDh1 (105388460).
- L-Arginine => L-Arginine phosphate. ATP + L-Arginine <=> ADP + L-Arginine phosphate (R00554, EC 2.7.3.3). Catalysed by arginine kinase: AK (105390215).
- L-Arginine => N(omega)-Hydroxyarginine. L-Arginine + Oxygen + NADPH + H+ <=> N(omega)-Hydroxyarginine + NADP+ + H2O (R00558, EC 1.14.13.39). Catalysed by nitric-oxide synthase, brain: Nos (105388816), NOS1 (105388815).
- N(omega)-Hydroxyarginine => Nitric oxide. NADPH + 2 N(omega)-Hydroxyarginine + 2 Oxygen + H+ <=> NADP+ + 2 Nitric oxide + 2 L-Citrulline + 2 H2O (R00111, EC 1.14.13.39). Catalysed by nitric-oxide synthase, brain: Nos, NOS1.
- 4-Aminobutanoate => Homocarnosine. Homocarnosine + H2O <=> 4-Aminobutanoate + L-Histidine (R01992, EC 3.4.13.18). Catalysed by cytosolic nonspecific dipeptidase: Cndp2 (105392064).
- 4-Aminobutyraldehyde => 4-Aminobutanoate. 4-Aminobutyraldehyde + NADP+ + H2O <=> 4-Aminobutanoate + NADPH + H+ (R01986, EC 1.2.1.3). Catalysed by aldehyde dehydrogenase (NAD+): 105382838, Aldh; aldehyde dehydrogenase family 7 member A1: Aldh7A1.
- 4-Aminobutyraldehyde => 4-Aminobutanoate. 4-Aminobutyraldehyde + NAD+ + H2O <=> 4-Aminobutanoate + NADH + H+ (R02549, EC 1.2.1.3). Catalysed by aldehyde dehydrogenase (NAD+): 105382838, Aldh; aldehyde dehydrogenase family 7 member A1: Aldh7A1.
- Putrescine => N-Acetylputrescine. Acetyl-CoA + Putrescine <=> CoA + N-Acetylputrescine (R01154, EC 2.3.1.57). Catalysed by diamine N-acetyltransferase: 105385292.
- S-Adenosylmethioninamine + Spermidine => Spermine. S-Adenosylmethioninamine + Spermidine <=> 5'-Methylthioadenosine + Spermine (R02869, EC 2.5.1.22). Catalysed by spermine synthase: Sms (105390261).
- Spermine => Spermidine. Spermine + Oxygen + H2O <=> Spermidine + 3-Aminopropanal + Hydrogen peroxide (R09076, EC 1.5.3.16). Catalysed by spermine oxidase: 105381985, 105380693.
- L-Glutamate 5-semialdehyde => L-Glutamate. L-Glutamate 5-semialdehyde + NAD+ + H2O <=> L-Glutamate + NADH + H+ (R00245, EC 1.2.1.88). Catalysed by 1-pyrroline-5-carboxylate dehydrogenase: P5CDh1.
- (S)-1-Pyrroline-5-carboxylate => L-Glutamate. (S)-1-Pyrroline-5-carboxylate + NAD+ + 2 H2O <=> L-Glutamate + NADH + H+ (R00707, EC 1.2.1.88). Catalysed by 1-pyrroline-5-carboxylate dehydrogenase: P5CDh1.
- L-1-Pyrroline-3-hydroxy-5-carboxylate => Hydroxyproline. Hydroxyproline + NAD+ <=> L-1-Pyrroline-3-hydroxy-5-carboxylate + NADH + H+ (R03291, EC 1.5.1.2). Catalysed by pyrroline-5-carboxylate reductase: P5cr, 105392370.
- L-1-Pyrroline-3-hydroxy-5-carboxylate => Hydroxyproline. Hydroxyproline + NADP+ <=> L-1-Pyrroline-3-hydroxy-5-carboxylate + NADPH + H+ (R03293, EC 1.5.1.2). Catalysed by pyrroline-5-carboxylate reductase: P5cr, 105392370.
- L-4-Hydroxyglutamate semialdehyde => L-erythro-4-Hydroxyglutamate. L-erythro-4-Hydroxyglutamate + NADH + H+ <=> L-4-Hydroxyglutamate semialdehyde + NAD+ + H2O (R05051, EC 1.2.1.88). Catalysed by 1-pyrroline-5-carboxylate dehydrogenase: P5CDh1.
- L-erythro-4-Hydroxyglutamate => (4R)-4-Hydroxy-2-oxoglutarate. L-erythro-4-Hydroxyglutamate + 2-Oxoglutarate <=> (4R)-4-Hydroxy-2-oxoglutarate + L-Glutamate (R05052, EC 2.6.1.1). Catalysed by aspartate aminotransferase, cytoplasmic: Got1 (105385171); aspartate aminotransferase, mitochondrial: Got2 (105386918).
- L-1-Pyrroline-3-hydroxy-5-carboxylate => L-erythro-4-Hydroxyglutamate. L-1-Pyrroline-3-hydroxy-5-carboxylate + NAD+ + 2 H2O <=> L-erythro-4-Hydroxyglutamate + NADH + H+ (R04444, EC 1.2.1.88). Catalysed by 1-pyrroline-5-carboxylate dehydrogenase: P5CDh1.
- L-1-Pyrroline-3-hydroxy-5-carboxylate => L-erythro-4-Hydroxyglutamate. L-1-Pyrroline-3-hydroxy-5-carboxylate + NADP+ + 2 H2O <=> L-erythro-4-Hydroxyglutamate + NADPH + H+ (R04445, EC 1.2.1.88). Catalysed by 1-pyrroline-5-carboxylate dehydrogenase: P5CDh1.
- D-Proline => 1-Pyrroline-2-carboxylate. D-Proline + Oxygen <=> 1-Pyrroline-2-carboxylate + Hydrogen peroxide (R02894, EC 1.4.3.3). Catalysed by D-amino-acid oxidase: Daao2 (105398389).
- Peptide => L-Proline. Peptide + H2O <=> L-Proline + Peptide (R00135, EC 3.4.11.5). Catalysed by cytosol aminopeptidase: 105389585.

Modules complete in this genome
- Polyamine biosynthesis, arginine => ornithine => putrescine (M00134)
- Proline biosynthesis, glutamate => proline (M00015)
- Proline degradation, proline => glutamate (M00970)
- Proline metabolism (M00972)
